Pathway: Cobalamin transport and metabolism - Empedobacter falsenii
KEGG pathway efal04980
Organism: Empedobacter falsenii (Prokaryotes > Bacteria > Bacteroidota > Empedobacter)
Genes are placed on KEGG's reference pathway by orthology. The organism may not use every step.
Only part of this genome's gene assignments is listed here.
Class: Organismal Systems > Digestive system

## Interactions and regulation (reference wiring, genes placed by orthology)
* Key: -> activation, -| inhibition, => induced expression, =| repressed expression, --- binding, -+- dissociation, ..> indirect effect, -/- lost interaction, ... state change.
* FH779_07655 [MMAB] -> Cob(II)alamin (binding/association)
* Cobamide coenzyme -> scpA/FH779_11015 [MUT]
* Cobamide coenzyme --- meaB
* meaB --- scpA/FH779_11015 [MUT]

## Genes
* metH (FH779_08500): methionine synthase [K00548; EC 2.1.1.13]
* FH779_08505: 5-methyltetrahydrofolate--homocysteine methyltransferase [K00548; EC 2.1.1.13]
* FH779_07655: cob(I)yrinic acid a,c-diamide adenosyltransferase [K00798; EC 2.5.1.17]
* scpA (FH779_00415): methylmalonyl-CoA mutase [K01847; EC 5.4.99.2]
* FH779_11015: methylmalonyl-CoA mutase [K01847; EC 5.4.99.2]
* meaB (FH779_00500): GTPase [K07588; EC 3.6.5.-]
